XMP biosynthesis via de novo pathway in Acidiluteibacter ferrifornacis

Class: Purine metabolism. Proteins placed by automatic annotation (unreviewed entries).

Sub-pathway: XMP from IMP
Step 1 of 1: IMP dehydrogenase (EC 1.1.1.205). Genes: guaB (GQN54_11120, A0A6N9NJ06)
  IMP + NAD(+) + H2O = XMP + NADH + H(+) [RHEA:11708]
